Thiamine diphosphate biosynthesis in Synergistes jonesii

Class: Cofactor biosynthesis. Proteins placed by automatic annotation (unreviewed entries).

Sub-pathway: 4-methyl-5-(2-phosphoethyl)-thiazole from 5-(2-hydroxyethyl)-4-methylthiazole
Step 1 of 1: hydroxyethylthiazole kinase (EC 2.7.1.50). Genes: thiM (EH55_02160, A0A073IVX8)
  5-(2-hydroxyethyl)-4-methylthiazole + ATP = 4-methyl-5-(2-phosphooxyethyl)-thiazole + ADP + H(+) [RHEA:24212]

Sub-pathway: thiamine phosphate from 4-amino-2-methyl-5-diphosphomethylpyrimidine and 4-methyl-5-(2-phosphoethyl)-thiazole
Step 1 of 1: thiamine phosphate synthase (EC 2.5.1.3). Genes: thiE (EH55_02165, A0A073J7A9)
  2-[(2R,5Z)-2-carboxy-4-methylthiazol-5(2H)-ylidene]ethyl phosphate + 4-amino-2-methyl-5-(diphosphooxymethyl)pyrimidine + 2 H(+) = thiamine phosphate + CO2 + diphosphate [RHEA:47844]
  2-(2-carboxy-4-methylthiazol-5-yl)ethyl phosphate + 4-amino-2-methyl-5-(diphosphooxymethyl)pyrimidine + 2 H(+) = thiamine phosphate + CO2 + diphosphate [RHEA:47848]
  4-methyl-5-(2-phosphooxyethyl)-thiazole + 4-amino-2-methyl-5-(diphosphooxymethyl)pyrimidine + H(+) = thiamine phosphate + diphosphate [RHEA:22328]
